Pathway: Pyrimidine metabolism - Flagellimonas marinaquae
KEGG pathway maqi00240
Organism: Flagellimonas marinaquae (Prokaryotes > Bacteria > Bacteroidota > Flagellimonas)
The steps and any description are KEGG's general ones. This genome's genes are matched to them by orthology.
Class: Metabolism > Nucleotide metabolism

## Pyrimidine ribonucleotide biosynthesis, UMP => UDP/UTP,CDP/CTP (module M00052, complete in this genome)
1. UMP <=> UDP. ATP + UMP <=> ADP + UDP (R00158, EC 2.7.4.22). Catalysed by uridylate kinase: pyrH (LDL77_11625).
2. UDP <=> UTP. ATP + UDP <=> ADP + UTP (R00156, EC 2.7.4.6). Catalysed by nucleoside-diphosphate kinase: LDL77_02965.
3. UTP => CTP. ATP + UTP + Ammonia <=> ADP + Orthophosphate + CTP (R00571, EC 6.3.4.2). Catalysed by CTP synthase: LDL77_14310. Alternatively: ATP + UTP + L-Glutamine + H2O <=> ADP + Orthophosphate + CTP + L-Glutamate (R00573, EC 6.3.4.2). Catalysed by CTP synthase: LDL77_14310.
4. CTP <=> CDP. ATP + CDP <=> ADP + CTP (R00570, EC 2.7.4.6). Catalysed by nucleoside-diphosphate kinase: LDL77_02965.

## Deoxyribonucleotide biosynthesis, ADP/GDP/CDP/UDP => dATP/dGTP/dCTP/dUTP (module M00053, complete in this genome)
1. ADP => dADP. dADP + Thioredoxin disulfide + H2O <=> Thioredoxin + ADP (R02017, EC 1.17.4.1). Catalysed by ribonucleoside-diphosphate reductase alpha chain: LDL77_10770; ribonucleoside-diphosphate reductase beta chain: LDL77_10765.
2. dADP => dATP. ATP + dADP <=> ADP + dATP (R01137, EC 2.7.4.6). Catalysed by nucleoside-diphosphate kinase: LDL77_02965.
3. New starting compound: GDP => dGDP. dGDP + Thioredoxin disulfide + H2O <=> GDP + Thioredoxin (R02019, EC 1.17.4.1). Catalysed by ribonucleoside-diphosphate reductase alpha chain: LDL77_10770; ribonucleoside-diphosphate reductase beta chain: LDL77_10765.
4. dGDP => dGTP. ATP + dGDP <=> ADP + dGTP (R01857, EC 2.7.4.6). Catalysed by nucleoside-diphosphate kinase: LDL77_02965.
5. New starting compound: CDP => dCDP. dCDP + Thioredoxin disulfide + H2O <=> Thioredoxin + CDP (R02024, EC 1.17.4.1). Catalysed by ribonucleoside-diphosphate reductase alpha chain: LDL77_10770; ribonucleoside-diphosphate reductase beta chain: LDL77_10765.
6. dCDP <=> dCTP. ATP + dCDP <=> ADP + dCTP (R02326, EC 2.7.4.6). Catalysed by nucleoside-diphosphate kinase: LDL77_02965.
7. New starting compound: UDP => dUDP. dUDP + Thioredoxin disulfide + H2O <=> Thioredoxin + UDP (R02018, EC 1.17.4.1). Catalysed by ribonucleoside-diphosphate reductase alpha chain: LDL77_10770; ribonucleoside-diphosphate reductase beta chain: LDL77_10765.
8. dUDP <=> dUTP. ATP + dUDP <=> ADP + dUTP (R02331, EC 2.7.4.6). Catalysed by nucleoside-diphosphate kinase: LDL77_02965.

## De novo pyrimidine biosynthesis, glutamine (+ PRPP) => UMP (module M00051, partly present)
1. L-Glutamine => Carbamoyl phosphate. 2 ATP + L-Glutamine + HCO3- + H2O <=> 2 ADP + Orthophosphate + L-Glutamate + Carbamoyl phosphate (R00575, EC 6.3.5.5). Catalysed by carbamoyl-phosphate synthase large subunit: carB (LDL77_00410); carbamoyl-phosphate synthase small subunit: carA (LDL77_04980).
2. Carbamoyl phosphate => N-Carbamoyl-L-aspartate. Carbamoyl phosphate + L-Aspartate <=> Orthophosphate + N-Carbamoyl-L-aspartate (R01397, EC 2.1.3.2). Catalysed by aspartate carbamoyltransferase catalytic subunit: LDL77_14575.
3. N-Carbamoyl-L-aspartate <=> (S)-Dihydroorotate. (S)-Dihydroorotate + H2O <=> N-Carbamoyl-L-aspartate (R01993, EC 3.5.2.3). Catalysed by dihydroorotase: LDL77_04535, LDL77_06965, LDL77_17815.
4. (S)-Dihydroorotate <=> Orotate. (S)-Dihydroorotate + Quinone <=> Orotate + Hydroquinone (R01868, EC 1.3.5.2). Catalysed by dihydroorotate dehydrogenase: LDL77_03455.
5. Orotate + 5-Phospho-alpha-D-ribose 1-diphosphate <=> Orotidine 5'-phosphate. Orotidine 5'-phosphate + Diphosphate <=> Orotate + 5-Phospho-alpha-D-ribose 1-diphosphate (R01870, EC 2.4.2.10). Catalysed by orotate phosphoribosyltransferase: pyrE (LDL77_13215).
6. Orotidine 5'-phosphate => UMP. Orotidine 5'-phosphate <=> UMP + CO2 (R00965, EC 4.1.1.23). Catalysed by orotidine-5'-phosphate decarboxylase: pyrF (LDL77_03860).

## Pyrimidine deoxyribonucleotide biosynthesis, UDP => dTTP (module M00938, partly present)
1. UDP => dUDP. Reaction R02018 (LDL77_10770, LDL77_10765), as in step 7 of module M00053.
2. dUDP <=> dUTP. Reaction R02331 (LDL77_02965), as in step 8 of module M00053.
3. dUTP => dUMP. dUTP + H2O <=> dUMP + Diphosphate (R02100, EC 3.6.1.23). Catalysed by dUTP diphosphatase: dut (LDL77_09265).
4. dUMP => dTMP. dUMP + 5,10-Methylenetetrahydrofolate <=> Dihydrofolate + dTMP (R02101, EC 2.1.1.45). Catalysed by thymidylate synthase: LDL77_12300.
5. dTMP => dTDP. Reaction R02094. No gene is listed for this step.
6. dTDP <=> dTTP. ATP + dTDP <=> ADP + dTTP (R02093, EC 2.7.4.6). Catalysed by nucleoside-diphosphate kinase: LDL77_02965.

## Further reactions
* 3-Ureidopropionate => beta-Alanine. 3-Ureidopropionate + H2O <=> beta-Alanine + CO2 + Ammonia (R00905, EC 3.5.1.6). Catalysed by beta-ureidopropionase / N-carbamoyl-L-amino-acid hydrolase: LDL77_07890.
* (R)-3-Ureidoisobutyrate => (R)-3-Amino-2-methylpropanoate. (R)-3-Ureidoisobutyrate + H2O <=> (R)-3-Amino-2-methylpropanoate + CO2 + Ammonia (R04666, EC 3.5.1.6). Catalysed by beta-ureidopropionase / N-carbamoyl-L-amino-acid hydrolase: LDL77_07890.
* 3-Oxopropanoate => 3-Hydroxypropanoate. 3-Hydroxypropanoate + NADP+ <=> 3-Oxopropanoate + NADPH + H+ (R09289, EC 1.1.1.-). Catalysed by 3-hydroxy acid dehydrogenase / malonic semialdehyde reductase: LDL77_07775.
* Uracil => UMP. UMP + Diphosphate <=> Uracil + 5-Phospho-alpha-D-ribose 1-diphosphate (R00966, EC 2.4.2.9). Catalysed by uracil phosphoribosyltransferase: upp (LDL77_16410); pyrimidine operon attenuation protein / uracil phosphoribosyltransferase: LDL77_14060, pyrR (LDL77_14570).
* UMP => Uridine. UMP + H2O <=> Uridine + Orthophosphate (R00963, EC 3.1.3.5). Catalysed by 5'-nucleotidase: LDL77_19765; 5'/3'-nucleotidase: surE (LDL77_06270).
* Uridine => UMP. ATP + Uridine <=> ADP + UMP (R00964, EC 2.7.1.48). Catalysed by uridine kinase: udk (LDL77_02860).
* Uridine => UMP. UTP + Uridine <=> UDP + UMP (R00967). Catalysed by uridine kinase: udk.
* Uridine => UMP. GTP + Uridine <=> GDP + UMP (R00968, EC 2.7.1.48). Catalysed by uridine kinase: udk.
* Uridine => UMP. ITP + Uridine <=> IDP + UMP (R00970). Catalysed by uridine kinase: udk.
* Uridine <=> Uracil. Uridine + Orthophosphate <=> Uracil + alpha-D-Ribose 1-phosphate (R01876, EC 2.4.2.3). Catalysed by uridine phosphorylase: LDL77_18545.
* Uridine => UMP. dGTP + Uridine <=> dGDP + UMP (R01880). Catalysed by uridine kinase: udk.
* Uridine => UMP. dTTP + Uridine <=> dTDP + UMP (R02097). Catalysed by uridine kinase: udk.
* Uridine => UMP. dCTP + Uridine <=> dCDP + UMP (R02327). Catalysed by uridine kinase: udk.
* Uridine => UMP. dUTP + Uridine <=> dUDP + UMP (R02332). Catalysed by uridine kinase: udk.
* dUMP => Deoxyuridine. dUMP + H2O <=> Deoxyuridine + Orthophosphate (R02102, EC 3.1.3.5). Catalysed by 5'-nucleotidase: LDL77_19765; 5'/3'-nucleotidase: surE.
* Deoxyuridine => dUMP. ATP + Deoxyuridine <=> ADP + dUMP (R02099, EC 2.7.1.21). Catalysed by thymidine kinase: LDL77_08085.
* Deoxyuridine <=> Uracil. Deoxyuridine + Orthophosphate <=> Uracil + 2-Deoxy-D-ribose 1-phosphate (R02484, EC 2.4.2.3, 2.4.2.4). Catalysed by uridine phosphorylase: LDL77_18545; thymidine phosphorylase: LDL77_01750.
* dTMP => Thymidine. dTMP + H2O <=> Thymidine + Orthophosphate (R01569, EC 3.1.3.5). Catalysed by 5'-nucleotidase: LDL77_19765; 5'/3'-nucleotidase: surE.
* Thymidine => dTMP. ATP + Thymidine <=> ADP + dTMP (R01567, EC 2.7.1.21). Catalysed by thymidine kinase: LDL77_08085.
* Thymidine <=> Thymine + 2-Deoxy-D-ribose 1-phosphate. Thymidine + Orthophosphate <=> Thymine + 2-Deoxy-D-ribose 1-phosphate (R01570, EC 2.4.2.4). Catalysed by thymidine phosphorylase: LDL77_01750.
* dTTP => dTMP. dTTP + H2O <=> dTMP + Diphosphate (R11323, EC 3.6.1.-). Catalysed by nucleoside triphosphate pyrophosphatase: LDL77_17395.
* UTP => UMP. UTP + H2O <=> UMP + Diphosphate (R00662, EC 3.6.1.-). Catalysed by nucleoside triphosphate pyrophosphatase: LDL77_17395.
* CTP => CMP. CTP + H2O <=> CMP + Diphosphate (R00515, EC 3.6.1.-). Catalysed by nucleoside triphosphate pyrophosphatase: LDL77_17395.
* Cytidine => CMP. ATP + Cytidine <=> ADP + CMP (R00513, EC 2.7.1.48). Catalysed by uridine kinase: udk.
* CMP => Cytidine. CMP + H2O <=> Cytidine + Orthophosphate (R00511, EC 3.1.3.5). Catalysed by 5'-nucleotidase: LDL77_19765; 5'/3'-nucleotidase: surE.
* Cytidine => CMP. UTP + Cytidine <=> UDP + CMP (R00516). Catalysed by uridine kinase: udk.
* CMP <=> CDP. ATP + CMP <=> ADP + CDP (R00512, EC 2.7.4.25). Catalysed by CMP/dCMP kinase: cmk (LDL77_14525).
* dCMP => dUMP. dCMP + H2O <=> dUMP + Ammonia (R01663, EC 3.5.4.12). Catalysed by dCMP deaminase: LDL77_09760.
* dCMP => Deoxycytidine. dCMP + H2O <=> Deoxycytidine + Orthophosphate (R01664, EC 3.1.3.5). Catalysed by 5'-nucleotidase: LDL77_19765; 5'/3'-nucleotidase: surE.
* Deoxycytidine => dCMP. ATP + Deoxycytidine <=> ADP + dCMP (R01666, EC 2.7.1.74). Catalysed by deoxyadenosine/deoxycytidine kinase: LDL77_12360.
* dCMP <=> dCDP. ATP + dCMP <=> ADP + dCDP (R01665, EC 2.7.4.25). Catalysed by CMP/dCMP kinase: cmk.
* 2'-Deoxy-5-hydroxymethylcytidine-5'-diphosphate => 2'-Deoxy-5-hydroxymethylcytidine-5'-triphosphate. 2'-Deoxy-5-hydroxymethylcytidine-5'-diphosphate + ATP <=> 2'-Deoxy-5-hydroxymethylcytidine-5'-triphosphate + ADP (R00139, EC 2.7.4.6). Catalysed by nucleoside-diphosphate kinase: LDL77_02965.
* Deoxycytidine => Deoxyuridine. Deoxycytidine + H2O <=> Deoxyuridine + Ammonia (R02485, EC 3.5.4.5). Catalysed by cytidine deaminase: cdd (LDL77_05400).
* Cytidine => CMP. GTP + Cytidine <=> GDP + CMP (R00517, EC 2.7.1.48). Catalysed by uridine kinase: udk.
* Cytidine => CMP. dATP + Cytidine <=> dADP + CMP (R01548). Catalysed by uridine kinase: udk.
* Cytidine => Uridine. Cytidine + H2O <=> Uridine + Ammonia (R01878, EC 3.5.4.5). Catalysed by cytidine deaminase: cdd.
* Cytidine => CMP. dGTP + Cytidine <=> dGDP + CMP (R02091). Catalysed by uridine kinase: udk.
* Cytidine => CMP. dCTP + Cytidine <=> dCDP + CMP (R02371). Catalysed by uridine kinase: udk.
* Cytidine => CMP. dUTP + Cytidine <=> dUDP + CMP (R02372). Catalysed by uridine kinase: udk.
* 3'-UMP => Uridine. 3'-UMP + H2O <=> Uridine + Orthophosphate (R01877, EC 3.1.3.6). Catalysed by 5'/3'-nucleotidase: surE.
* 3'-CMP => Cytidine. 3'-CMP + H2O <=> Cytidine + Orthophosphate (R02370, EC 3.1.3.6). Catalysed by 5'/3'-nucleotidase: surE.

## Modules complete in this genome
* Pyrimidine ribonucleotide biosynthesis, UMP => UDP/UTP,CDP/CTP (M00052)
* Deoxyribonucleotide biosynthesis, ADP/GDP/CDP/UDP => dATP/dGTP/dCTP/dUTP (M00053)
